Pyruvate oxidation in Mycolicibacterium smegmatis MC2 155

Genome GCF_000015005.1 (Actinomycetota); 8 of 10 orthologous groups present.

- AcoB, Pyruvate/2-oxoglutarate/acetoin dehydrogenase complex, dehydrogenase (E1) component, beta subunit (COG0022; EC 1.2.4.1): MSMEG_RS11965 (WP_011728359.1, 719 aa), MSMEG_RS22730 (WP_011730029.1, 358 aa)
- AceF, Pyruvate/2-oxoglutarate dehydrogenase complex, dihydrolipoamide acyltransferase (E2) component (COG0508; EC 2.3.1.12): MSMEG_RS20730 (WP_011729702.1, 585 aa), MSMEG_RS22725 (WP_011730028.1, 406 aa), MSMEG_RS24350 (WP_011730279.1, 1227 aa)
- PorA, Pyruvate:ferredoxin oxidoreductase or related 2-oxoacid:ferredoxin oxidoreductase, alpha subunit (COG0674; EC 1.2.7.1): MSMEG_RS22415 (WP_003896022.1, 651 aa)
- PorB, Pyruvate:ferredoxin oxidoreductase or related 2-oxoacid:ferredoxin oxidoreductase, beta subunit (COG1013; EC 1.2.7.1): MSMEG_RS22410 (WP_014878091.1, 360 aa)
- PorG, Pyruvate:ferredoxin oxidoreductase or related 2-oxoacid:ferredoxin oxidoreductase, gamma subunit (COG1014; EC 1.2.7.1): MSMEG_RS22415 (WP_003896022.1, 651 aa), MSMEG_RS24595 (WP_011730314.1, 1161 aa)
- AcoA, TPP-dependent pyruvate or acetoin dehydrogenase subunit alpha (COG1071; EC 1.2.4.1): MSMEG_RS11965 (WP_011728359.1, 719 aa), MSMEG_RS22735 (WP_011730030.1, 370 aa)
- AceE, Pyruvate dehydrogenase complex, dehydrogenase (E1) component (COG2609; EC 1.2.4.1): MSMEG_RS11985 (WP_042510635.1, 797 aa), MSMEG_RS20930 (WP_011729733.1, 929 aa)
- PDC1, TPP-dependent 2-oxoacid decarboxylase, includes indolepyruvate decarboxylase (COG3961; EC 4.1.1.1): MSMEG_RS27650 (WP_011730751.1, 555 aa)
Not found in this genome: PorD (COG1144), PflD (COG1882)
